Glycogen biosynthesis in Nonomuraea zeae

Class: Glycan biosynthesis. Proteins placed by automatic annotation (unreviewed entries).

Member: glucose-1-phosphate adenylyltransferase (EC 2.7.7.27). Genes: glgC (ETD85_53095, A0A5S4FHR7)
  alpha-D-glucose 1-phosphate + ATP + H(+) = ADP-alpha-D-glucose + diphosphate [RHEA:12120]
Member: maltokinase (EC 2.7.1.175). Genes: ETD85_29275 (A0A5S4GC47)
  D-maltose + ATP = alpha-maltose 1-phosphate + ADP + H(+) [RHEA:31915]
Other members. Genes: glgB (ETD85_22560, A0A5S4GJ57)
